Melioribacter roseus P3M-2

Carbohydrate-active enzymes of this genome, by CAZy family (locus or protein name [GenBank protein]).
Taxonomy ID: 1191523
Lineage: cellular organisms; Bacteria; Pseudomonadati; FCB group; Bacteroidota/Chlorobiota group; Ignavibacteriota; Ignavibacteria; Ignavibacteriales; Melioribacteraceae; Melioribacter; Melioribacter roseus
Glycoside Hydrolases (GH) in 93 proteins; GlycosylTransferases (GT) in 51 proteins; Polysaccharide Lyases (PL) in 15 proteins; Carbohydrate Esterases (CE) in 7 proteins; Carbohydrate-Binding Modules (CBM) in 22 proteins

GH1 (1): MROS_0638 [AFN73881.1]
GH2 (11): MROS_0564 [AFN73807.1]; MROS_0969 [AFN74210.1]; MROS_0978 [AFN74219.1]; MROS_1294 [AFN74531.1]; MROS_1645 [AFN74879.1]; MROS_2081 [AFN75311.1]; MROS_2320 [AFN75550.1]; MROS_0565 [AFN73808.1]; MROS_0971 [AFN74212.1]; MROS_0984 [AFN74225.1]; MROS_0082 [AFN73326.1]
GH3 (5): MROS_0754 [AFN73996.1]; MROS_1580 [AFN74816.1]; MROS_2076 [AFN75306.1]; MROS_2084 [AFN75314.1]; MROS_2204 [AFN75434.1]
GH5 (4): MROS_0504 [AFN73747.1]; MROS_0511 [AFN73754.1]; MROS_0753 [AFN73995.1]; MROS_2625 [AFN75855.1]
GH5+CBM35 (1): MROS_1693 [AFN74927.1]
GH9 (2): MROS_0757 [AFN73999.1]; MROS_2241 (fragment) [AFN75471.1]
GH10 (1): xylanase (Xyl2495;MROS_2495) [AFN75725.1]
GH13 (5): MROS_0762 [AFN74004.1]; MROS_1330 [AFN74567.1]; MROS_1936 [AFN75168.1]; MROS_2200 [AFN75430.1]; MROS_0648 [AFN73891.1]
GH16 (1): MROS_0114 [AFN73358.1]
GH16+CBM88 (1): MROS_0976 [AFN74217.1]
GH20 (1): MROS_1591 [AFN74826.1]
GH23 (2): MROS_2160 [AFN75390.1]; MROS_2825 [AFN76055.1]
GH23+CBM50+CBM50+CBM50+CBM50+CBM50+CBM50+CBM50 (1): MROS_2593 [AFN75823.1]
GH26 (2): MROS_0510 [AFN73753.1]; MROS_2623 [AFN75853.1]
GH27 (1): MROS_2611 [AFN75841.1]
GH28 (3): MROS_0073 [AFN73317.1]; MROS_2351 (probable fragment) [AFN75581.1]; MROS_2607 [AFN75837.1]
GH29 (3): MROS_1589 [AFN74824.1]; MROS_1590 [AFN74825.1]; MROS_2103 [AFN75333.1]
GH30 (3): MROS_0117 [AFN73361.1]; MROS_0981 [AFN74222.1]; xylanase (Xyl2090;MROS_2090) [AFN75320.1]
GH31 (3): MROS_0086 [AFN73330.1]; MROS_0763 [AFN74005.1]; MROS_1644 [AFN74878.1]
GH35+CBM32 (1): MROS_0967 [AFN74208.1]
GH43 (1): MROS_0968 [AFN74209.1]
GH43+CBM91 (3): MROS_2087 [AFN75317.1]; MROS_2093 [AFN75323.1]; MROS_2345 [AFN75575.1]
GH43+CBM91+CBM6 (1): MROS_2088 [AFN75318.1]
GH47 (1): MROS_1586 (possible fragment) [AFN74821.1]
GH50 (1): MROS_0970 [AFN74211.1]
GH51 (3): MROS_0980 [AFN74221.1]; MROS_1646 [AFN74880.1]; MROS_1708 [AFN74942.1]
GH53 (1): MROS_0961 [AFN74202.1]
GH55 (1): MROS_0110 [AFN73354.1]
GH67 (1): MROS_2496 [AFN75726.1]
GH77 (1): MROS_2201 [AFN75431.1]
GH88 (2): MROS_1056 [AFN74296.1]; MROS_2319 (fragment) [AFN75549.1]
GH92 (1): MROS_1594 [AFN74829.1]
GH94 (3): MROS_1576 [AFN74812.1]; MROS_2101 [AFN75331.1]; MROS_1712 [AFN74946.1]
GH97 (1): MROS_1490 [AFN74727.1]
GH105 (4): MROS_0077 [AFN73321.1]; MROS_0080 [AFN73324.1]; MROS_0977 [AFN74218.1]; MROS_2349 [AFN75579.1]
GH106 (1): MROS_0084 [AFN73328.1]
GH115 (2): MROS_0083 [AFN73327.1]; MROS_2092 [AFN75322.1]
GH125 (1): MROS_1579 [AFN74815.1]
GH127 (1): MROS_2086 [AFN75316.1]
GH130 (4): MROS_0507 [AFN73750.1]; MROS_0547 [AFN73790.1]; MROS_1577 [AFN74813.1]; MROS_2100 [AFN75330.1]
GH147 (1): MROS_0960 [AFN74201.1]
GH149 (1): MROS_0113 [AFN73357.1]
GH171 (1): MROS_0057 [AFN73301.1]
GHnc (1): MROS_2624 [AFN75854.1]
GT2 (11): MROS_0295 [AFN73539.1]; MROS_0296 [AFN73540.1]; MROS_1224 [AFN74461.1]; MROS_1306 [AFN74543.1]; MROS_1401 [AFN74638.1]; MROS_1614 [AFN74848.1]; MROS_1653 [AFN74887.1]; MROS_1750 [AFN74984.1]; MROS_2066 [AFN75296.1]; MROS_2184 (probable fragment) [AFN75414.1]; MROS_2246 [AFN75476.1]
GT2+GT4+GT2 (1): MROS_2183 [AFN75413.1]
GT4 (12): MROS_0299 [AFN73543.1]; MROS_0306 [AFN73550.1]; MROS_0374 [AFN73618.1]; MROS_0546 [AFN73789.1]; MROS_0714 [AFN73956.1]; sucrose synthase (SuSyMr;MROS_1314) [AFN74551.1]; MROS_1315 [AFN74552.1]; MROS_2679 [AFN75909.1]; MROS_0300 [AFN73544.1]; MROS_2058 (fragment) [AFN75289.1]; MROS_2059 [AFN75290.1]; MROS_2074 [AFN75304.1]
GT5 (2): MROS_0053 [AFN73297.1]; MROS_1119 [AFN74358.1]
GT9 (10): MROS_0141 [AFN73385.1]; MROS_0281 [AFN73525.1]; MROS_1558 [AFN74795.1]; MROS_1656 [AFN74890.1]; MROS_2493 [AFN75723.1]; MROS_2494 [AFN75724.1]; MROS_0347 [AFN73591.1]; MROS_0348 [AFN73592.1]; MROS_0886 [AFN74127.1]; MROS_2075 [AFN75305.1]
GT19 (1): MROS_1838 [AFN75071.1]
GT21 (1): MROS_0639 [AFN73882.1]
GT26 (1): MROS_2060 [AFN75291.1]
GT28 (1): MROS_0313 [AFN73557.1]
GT30 (1): MROS_1559 [AFN74796.1]
GT35 (1): MROS_2692 [AFN75922.1]
GT51 (2): MROS_2807 [AFN76037.1]; MROS_2830 [AFN76060.1]
GT119 (2): MROS_2816 [AFN76046.1]; MROS_0314 [AFN73558.1]
GTnc (4): MROS_0737 [AFN73979.1]; MROS_1148 [AFN74387.1]; MROS_1159 [AFN74397.1]; MROS_2440 [AFN75670.1]
PL1 (1): MROS_2342 [AFN75572.1]
PL6 (2): MROS_1361 [AFN74598.1]; MROS_1369 [AFN74606.1]
PL9 (1): MROS_0085 [AFN73329.1]
PL10 (2): MROS_2352 [AFN75582.1]; MROS_1505 [AFN74742.1]
PL11+CBM35 (1): MROS_0087 [AFN73331.1]
PL12 (1): MROS_1363 [AFN74600.1]
PL17 (1): MROS_1366 [AFN74603.1]
PL26 (1): MROS_0079 [AFN73323.1]
PL38 (1): MROS_2316 [AFN75546.1]
PL42 (1): MROS_0979 [AFN74220.1]
PLnc (1): MROS_2341 [AFN75571.1]
CE8 (1): MROS_2353 [AFN75583.1]
CE11 (1): MROS_1880 [AFN75113.1]
CE14 (1): MROS_1703 [AFN74937.1]
CE15 (1): MROS_2089 [AFN75319.1]
CE20 (2): MROS_0505 [AFN73748.1]; MROS_2388 [AFN75618.1]
CBM4+GH10 (1): xylanase (Xyl2091;MROS_2091) [AFN75321.1]
CBM4+GH148 (1): MROS_0752 [AFN73994.1]
CBM32 (1): MROS_2325 [AFN75555.1]
CBM35+CBM35 (1): MROS_2627 [AFN75857.1]
CBM35+PL1 (1): MROS_0560 [AFN73803.1]
CBM50 (1): MROS_2296 [AFN75526.1]
CBM98+CBM48+GH13 (1): MROS_0758 [AFN74000.1]
CBM108 (1): MROS_2633 [AFN75863.1]
CBM109 (1): MROS_0518 [AFN73761.1]
CBM109+CBM109+CBM109+CE8 (1): MROS_0879 [AFN74120.1]
CBM109+PL1 (1): MROS_2344;MrCBM109 [WP_463167640.1]